Organism: Olea europaea
Source: MapMan bin assignment (PLAZA 5.0)

Methylation (14):
Oeu056005.1, Oeu016123.1, Oeu004111.1, Oeu037028.1, Oeu013159.1, Oeu038397.1, Oeu024418.2, Oeu039501.1, Oeu023478.1, Oeu004112.1, Oeu030553.1, Oeu024024.1, Oeu014982.1, Oeu001837.1

Pseudouridylation (9):
Oeu008124.1, Oeu013841.1, Oeu018008.1, Oeu025511.1, Oeu033774.1, Oeu035720.1, Oeu035726.1, Oeu049600.1, Oeu059999.1

MapMan bin: Protein biosynthesis > ribosome biogenesis > rRNA biosynthesis > post-transcriptional rRNA modification
Identifier: 17.1.1.2
Parent bin: Protein biosynthesis > ribosome biogenesis > rRNA biosynthesis
Child terms with annotated genes: Protein biosynthesis > ribosome biogenesis > rRNA biosynthesis > post-transcriptional rRNA modification > methylation (14); Protein biosynthesis > ribosome biogenesis > rRNA biosynthesis > post-transcriptional rRNA modification > pseudouridylation (9)
